TCA cycle in Mycobacterium riyadhense DSM 45176
Subsystem of EMBL GEMs Mycobacterium riyadhense DSM 45176, a genome-scale metabolic model of Mycobacterium riyadhense DSM 45176. It holds 5 reactions and 11 genes.
The model file names no subsystems; reactions are grouped by the subsystem or pathway that their identifiers have in BiGG, VMH, KEGG or MetaCyc, so a group may be only a fragment of its pathway.

1. FRD5, EC 1.3.99.1
   Fumarate + Menaquinol 6 => Succinate + Menaquinone 6  (cytosol)
   Genes: frdD [WP_085251925_1] and AADZ78_RS11775 [WP_085251926_1] and sdhB [WP_085251927_1] and frdA [WP_085251928_1]

2. 2-oxoglutarate synthase (rev), EC 1.2.7.3
   2-Oxoglutarate + CoA + H+ + Oxidized ferredoxin => CO2 + Succinyl-CoA + Reduced ferredoxin  (cytosol)

3. Pyruvate carboxylase, EC 6.4.1.1
   ATP + Bicarbonate + Pyruvate => ADP + H+ + Oxaloacetate + Phosphate  (cytosol)
   Genes: dut [WP_085248707_1] or WP_085248787.1 or AADZ78_RS08355 [WP_085253596_1]

4. Pyruvate dehydrogenase (dihydrolipoamide dehydrogenase) reversible, EC 1.8.1.4
   NAD+ + Dihydrolipoamide => H+ + NADH + Lipoamide  (cytosol)
   Genes: lpdA [WP_085248295_1] or AADZ78_RS23440 [WP_085250599_1] or (WP_085249668.1 and WP_085251038.1)

5. Oxoglutarate dehydrogenase (lipoamide), EC 1.2.4.2
   2-Oxoglutarate + H+ + Lipoamide <=> CO2 + S Succinyldihydrolipoamide  (cytosol)